Organism: Kerstersia gyiorum. Proteins placed by automatic annotation (unreviewed entries).

Member: thymidylate synthase (EC 2.1.1.45). Genes: thyA (AAV32_02235, A0A171KW65)
  dUMP + (6R)-5,10-methylene-5,6,7,8-tetrahydrofolate = 7,8-dihydrofolate + dTMP [RHEA:12104]

Pathway: dTTP biosynthesis (pyrimidine metabolism) in Kerstersia gyiorum.
